Inositol phosphate metabolism - Filimonas lacunae
KEGG pathway fln00562
Organism: Filimonas lacunae (Prokaryotes > Bacteria > Bacteroidota > Filimonas)
Projected from a reference pathway through KEGG orthologs, so not all of it need apply to this organism.
Class: Metabolism > Carbohydrate metabolism

Reactions:
- 1D-myo-Inositol 3-phosphate => myo-Inositol. 1D-myo-Inositol 3-phosphate + H2O <=> myo-Inositol + Orthophosphate (R01187, EC 3.1.3.25). Catalysed by myo-inositol-1(or 4)-monophosphatase: FLA_5697.
- 1-Phosphatidyl-D-myo-inositol => Inositol 1-phosphate. 1-Phosphatidyl-D-myo-inositol + H2O <=> Inositol 1-phosphate + 1,2-Diacyl-sn-glycerol (R03332, EC 3.1.4.3, 4.6.1.13). Catalysed by phospholipase C: FLA_3819; 1-phosphatidylinositol phosphodiesterase: FLA_0323.
- Inositol 1-phosphate => myo-Inositol. Inositol 1-phosphate + H2O <=> myo-Inositol + Orthophosphate (R01185, EC 3.1.3.25). Catalysed by myo-inositol-1(or 4)-monophosphatase: FLA_5697.
- Glycerone phosphate => D-Glyceraldehyde 3-phosphate. D-Glyceraldehyde 3-phosphate <=> Glycerone phosphate (R01015, EC 5.3.1.1). Catalysed by triosephosphate isomerase (TIM): FLA_2263.
- myo-Inositol => D-Glucuronate. myo-Inositol + Oxygen <=> D-Glucuronate + H2O (R01184, EC 1.13.99.1). Catalysed by inositol oxygenase: FLA_5000.
- myo-Inositol 4-phosphate => myo-Inositol. myo-Inositol 4-phosphate + H2O <=> myo-Inositol + Orthophosphate (R01186, EC 3.1.3.25). Catalysed by myo-inositol-1(or 4)-monophosphatase: FLA_5697.
- 1D-myo-Inositol 1,3,4,5-tetrakisphosphate => D-myo-Inositol 1,4,5-trisphosphate. 1D-myo-Inositol 1,3,4,5-tetrakisphosphate + H2O <=> D-myo-Inositol 1,4,5-trisphosphate + Orthophosphate (R03434, EC 3.1.3.62). Catalysed by multiple inositol-polyphosphate phosphatase / 2,3-bisphosphoglycerate 3-phosphatase: FLA_2532.
- D-Glucose 6-phosphate <=> 1D-myo-Inositol 3-phosphate (R07324, EC 5.5.1.4). Catalysed by myo-inositol-1-phosphate synthase: FLA_4767.
